Organism: Brochothrix thermosphacta. Proteins placed by automatic annotation (unreviewed entries).

Sub-pathway: (S)-dihydroorotate from bicarbonate
Step 1 of 3: carbamoyl-phosphate synthase (glutamine-hydrolyzing) (EC 6.3.5.5); glutaminase (EC 3.5.1.2). Genes: carA (CNY62_11650, A0A1D2JX70)
  hydrogencarbonate + L-glutamine + 2 ATP + H2O = carbamoyl phosphate + L-glutamate + 2 ADP + phosphate + 2 H(+) [RHEA:18633]
  L-glutamine + H2O = L-glutamate + NH4(+) [RHEA:15889]
Step 1 of 3: carbamoyl-phosphate synthase (glutamine-hydrolyzing) (EC 6.3.5.5); carbamoyl-phosphate synthase (ammonia) (EC 6.3.4.16). Genes: carB (CNY62_11655, A0A1D2LXX8)
  hydrogencarbonate + L-glutamine + 2 ATP + H2O = carbamoyl phosphate + L-glutamate + 2 ADP + phosphate + 2 H(+) [RHEA:18633]
  hydrogencarbonate + NH4(+) + 2 ATP = carbamoyl phosphate + 2 ADP + phosphate + 2 H(+) [RHEA:18029]
Step 2 of 3: aspartate carbamoyltransferase (EC 2.1.3.2). Genes: pyrB (CNY62_11640, A0A1D2LD53)
  carbamoyl phosphate + L-aspartate = N-carbamoyl-L-aspartate + phosphate + H(+) [RHEA:20013]
Step 3 of 3: dihydroorotase (EC 3.5.2.3). Genes: pyrC (CNY62_11645, A0A1D2LDK1)
  (S)-dihydroorotate + H2O = N-carbamoyl-L-aspartate + H(+) [RHEA:24296]

Sub-pathway: orotate from (S)-dihydroorotate (NAD(+) route)
Step 1 of 1: dihydroorotate dehydrogenase (NAD(+)) (EC 1.3.1.14). Genes: pyrD (CNY62_11665, A0A1D2LED0)
  (S)-dihydroorotate + NAD(+) = orotate + NADH + H(+) [RHEA:13513]
  (S)-dihydroorotate + A = orotate + AH2 [RHEA:18073]

Sub-pathway: UMP from orotate
Step 1 of 2: orotate phosphoribosyltransferase (EC 2.4.2.10). Genes: pyrE (CNY62_11675, A0A1D2LXV8)
  orotidine 5'-phosphate + diphosphate = orotate + 5-phospho-alpha-D-ribose 1-diphosphate [RHEA:10380]
Step 2 of 2: orotidine-5'-phosphate decarboxylase (EC 4.1.1.23). Genes: pyrF (CNY62_11670, A0A1D2LDZ6)
  orotidine 5'-phosphate + H(+) = UMP + CO2 [RHEA:11596]

Not placed at a step:
Other members. Genes: pyrK (CNY62_11660, A0A1D2LXU4)

Pathway: UMP biosynthesis via de novo pathway (pyrimidine metabolism) in Brochothrix thermosphacta.
